Pentose phosphate pathway in Gilliamella apis

Class: Carbohydrate degradation. Proteins placed by automatic annotation (unreviewed entries).

Sub-pathway: D-ribose 5-phosphate from D-ribulose 5-phosphate (non-oxidative stage)
Step 1 of 1: ribose-5-phosphate isomerase (EC 5.3.1.6). Genes: rpiA (DKK78_11115, A0A2V4DSD4)
  aldehydo-D-ribose 5-phosphate = D-ribulose 5-phosphate [RHEA:14657]

Sub-pathway: D-glyceraldehyde 3-phosphate and beta-D-fructose 6-phosphate from D-ribose 5-phosphate and D-xylulose 5-phosphate (non-oxidative stage)
Step 2 of 3: transaldolase (EC 2.2.1.2). Genes: tal (DKK78_04985, A0A242NUE4)
  D-sedoheptulose 7-phosphate + D-glyceraldehyde 3-phosphate = D-erythrose 4-phosphate + beta-D-fructose 6-phosphate [RHEA:17053]

Sub-pathway: D-ribulose 5-phosphate from D-glucose 6-phosphate (oxidative stage)
Step 1 of 3: glucose-6-phosphate dehydrogenase (NADP(+)) (EC 1.1.1.49); glucose-6-phosphate dehydrogenase [NAD(P)(+)] (EC 1.1.1.363). Genes: zwf (DKK78_02265, A0A2V4E9L9)
  D-glucose 6-phosphate + NADP(+) = 6-phospho-D-glucono-1,5-lactone + NADPH + H(+) [RHEA:15841]
Step 2 of 3: 6-phosphogluconolactonase (EC 3.1.1.31). Genes: pgl (DKK78_02270, A0A2V4DQ57)
  6-phospho-D-glucono-1,5-lactone + H2O = 6-phospho-D-gluconate + H(+) [RHEA:12556]
Step 3 of 3: phosphogluconate dehydrogenase (NADP(+)-dependent, decarboxylating) (EC 1.1.1.44). Genes: DKK78_01335 (A0A2V4DQ34)
  6-phospho-D-gluconate + NADP(+) = D-ribulose 5-phosphate + CO2 + NADPH [RHEA:10116]
